Organism: Beta vulgaris subsp. vulgaris
Source: MapMan bin assignment (MapMan store resource 534)

Genes assigned to this bin (2):
- bv5_105770_cjox
- bv8_186010_yamo

MapMan bin: Vesicle trafficking > anterograde trafficking > Coat protein II (COPII) coatomer machinery > regulatory protein (GOT1)
Identifier: 22.1.1.3
Parent bin: Vesicle trafficking > anterograde trafficking > Coat protein II (COPII) coatomer machinery
